ecModel_batch_improved (Yeast-Species-GEMs, ec_Kluyveromyces_lactis_GEM): Selenocompound metabolism
Organism: Kluyveromyces lactis
16 reactions and 11 genes.

1. methionyl-tRNA synthetase (r_0730), EC 6.1.1.10
   ATP + L-methionine + tRNA(Met) -> AMP + diphosphate + Met-tRNA(Met)  (mitochondrion)
   Genes: Q6CJY6_KLULA

2. sulfate adenylyltransferase (No1) (r_1025No1)
   ATP + H+ + sulphate + 0.00018643 prot_Q6CNU6 -> 5'-adenylyl sulfate + diphosphate  (cytoplasm)
   Genes: MET3

3. thioredoxin reductase (NADPH) (arm) (arm_r_1038)
   H+ + NADPH + TRX1 disulphide -> pmet_r_1038  (cytoplasm)
   Genes: (TRXB_KLULA and Q6CN03_KLULA) or TRXB_KLULA

4. thioredoxin reductase (NADPH) (No1) (r_1038No1)
   8.3417e-06 prot_Q6CN03 + pmet_r_1038 + 8.3417e-06 prot_Q6HA24 -> NADP(+) + TRX1  (cytoplasm)
   Genes: TRXB_KLULA and Q6CN03_KLULA

5. thioredoxin reductase (NADPH) (No2) (r_1038No2)
   pmet_r_1038 + 8.3417e-06 prot_Q6HA24 -> NADP(+) + TRX1  (cytoplasm)
   Genes: TRXB_KLULA

6. thioredoxin reductase (NADPH) (arm) (arm_r_1039)
   H+ + NADPH + TRX1 disulphide -> pmet_r_1039  (mitochondrion)
   Genes: (Q6CKI8_KLULA and TRXB_KLULA) or (Q6CKI8_KLULA and GSHR_KLULA)

7. thioredoxin reductase (NADPH) (No1) (r_1039No1)
   8.3417e-06 prot_Q6HA24 [cytoplasm] + pmet_r_1039 [mitochondrion] + 8.3417e-06 prot_Q6CKI8 [cytoplasm] -> NADP(+) [mitochondrion] + TRX1 [mitochondrion]
   Genes: Q6CKI8_KLULA and TRXB_KLULA

8. thioredoxin reductase (NADPH) (No2) (r_1039No2)
   3.0864e-07 prot_Q6HA23 [cytoplasm] + pmet_r_1039 [mitochondrion] + 3.0864e-07 prot_Q6CKI8 [cytoplasm] -> NADP(+) [mitochondrion] + TRX1 [mitochondrion]
   Genes: Q6CKI8_KLULA and GSHR_KLULA

9. 5-methyltetrahydropteroyltriglutamate-homocysteine S-methyltransferase (r_0085), EC 2.1.1.14
   5-methyltetrahydropteroyltri-L-glutamic acid + L-homocysteine -> L-methionine + tetrahydropteroyltri-L-glutamic acid  (cytoplasm)
   Genes: Q6CMI0_KLULA

10. methionyl-tRNA synthetase (r_0729), EC 6.1.1.10
   ATP + L-methionine + tRNA(Met) -> AMP + diphosphate + Met-tRNA(Met)  (cytoplasm)
   Genes: Q6CXB8_KLULA

11. cystathionine b-lyase (r_0308), EC 4.4.1.8
   H2O + L-cystathionine -> ammonium + L-homocysteine + pyruvate  (cytoplasm)
   Genes: Q6CSX8_KLULA

12. methionine synthase (r_0727), EC 2.1.1.14
   5-methyltetrahydrofolate + L-homocysteine -> H+ + L-methionine + THF  (cytoplasm)
   Genes: Q6CMI0_KLULA

13. cystathionine g-lyase (r_0310), EC 4.4.1.1
   H2O + L-cystathionine -> 2-oxobutanoate + ammonium + L-cysteine  (cytoplasm)
   Genes: Q6CKV1_KLULA

14. cystathionine gamma-synthase (r_0311), EC 2.5.1.48
   L-cysteine + O-acetyl-L-homoserine -> acetate + H+ + L-cystathionine  (cytoplasm)
   Genes: Q6CWG2_KLULA

15. O-succinylhomoserine lyase (L-cysteine) (reversible) (r_0815_REV), EC 4.4.1.1
   H+ + L-cystathionine + succinate -> L-cysteine + O-succinyl-L-homoserine  (cytoplasm)
   Genes: Q6CWG2_KLULA or Q6CKV1_KLULA

16. O-succinylhomoserine lyase (L-cysteine) (r_0815), EC 4.4.1.1
   L-cysteine + O-succinyl-L-homoserine -> H+ + L-cystathionine + succinate  (cytoplasm)
   Genes: Q6CWG2_KLULA or Q6CKV1_KLULA

Genes: Q6CMI0_KLULA, Q6CSX8_KLULA, Q6CKV1_KLULA, Q6CWG2_KLULA, Q6CXB8_KLULA, Q6CJY6_KLULA, MET3, TRXB_KLULA, Q6CN03_KLULA, Q6CKI8_KLULA, GSHR_KLULA